One subsystem of Gut microbiome atlas model msp_1401c, a genome-scale metabolic model of unclassified Olsenella (metagenomic species pangenome msp_1401c): 10 reactions.
The model file names no subsystems; reactions are grouped by the subsystem or pathway that their identifiers have in BiGG, VMH, KEGG or MetaCyc, so a group may be only a fragment of its pathway.

1. ATP:pyruvate,orthophosphate phosphotransferase, EC 2.7.9.1
   PPi + AMP + Phosphoenolpyruvate → ATP + Phosphate + Pyruvate + H+  (cytosol)

2. Acetyl-CoA:formate C-acetyltransferase, EC 2.3.1.54
   CoA + Pyruvate → Acetyl-CoA + Formate  (cytosol)

3. (S)-Malate:NADP+ oxidoreductase(oxaloacetate-decarboxylating), EC 1.1.1.38, 1.1.1.39, 1.1.1.40, 4.1.1.3
   NAD + L-Malate ⇌ NADH + CO2 + Pyruvate  (cytosol)

4. (S)-Malate:NADP+ oxidoreductase(oxaloacetate-decarboxylating), EC 1.1.1.38, 1.1.1.39, 1.1.1.40, 4.1.1.3
   NADP + L-Malate ⇌ NADPH + CO2 + Pyruvate  (cytosol)

5. (R)-Lactate:NAD+ oxidoreductase, EC 1.1.1.28
   NADH + Pyruvate + H+ → NAD + D-Lactate  (cytosol)

6. Acetyl phosphate phosphohydrolase, EC 3.6.1.7
   H2O + Acetylphosphate → Phosphate + Acetate + 2 H+  (cytosol)

7. Orthophosphate:oxaloacetate carboxyl-lyase (phosphorylating), EC 4.1.1.31
   H2O + CO2 + Phosphoenolpyruvate → Phosphate + Oxaloacetate + 2 H+  (cytosol)

8. S-(2-Hydroxyacyl)glutathione hydrolase, EC 3.1.2.6
   H2O + (R)-S-Lactoylglutathione → GSH + H+ + D-Lactate  (cytosol)

9. NTP:pyruvate O2-phosphotransferase, EC 2.7.1.40
   Phosphoenolpyruvate + NDP → Pyruvate + NTP  (cytosol)

10. (R)-S-Lactoylglutathione methylglyoxal-lyase (isomerizing), EC 4.4.1.5
   (R)-S-Lactoylglutathione → GSH + 2-Oxopropanal  (cytosol)

Subsystem: Pyruvate metabolism